Organism: Vagococcus lutrae LBD1. Proteins placed by automatic annotation (unreviewed entries).

Sub-pathway: sn-glycerol 3-phosphate from glycerol
Step 1 of 1: glycerol kinase (EC 2.7.1.30). Genes: glpK (T233_01485, V6Q3W8)
  glycerol + ATP = sn-glycerol 3-phosphate + ADP + H(+) [RHEA:21644]

Pathway: glycerol degradation via glycerol kinase pathway (polyol metabolism) in Vagococcus lutrae LBD1.
